Yersinia pestis CO92: enzymatic reactions outside pathways, EC 1.1

Source: YPES214092Cyc

Reactions:
- a cis,cis-delta13,25-3-hydroxyC44:2-[acp] + NADP+ <=> a cis,cis-delta13,25-3-oxo-C44:2-[acp] + NADPH + H+ (EC 1.1.1.100; RXN1G-203)
   enzyme: 3-ketoacyl-ACP reductase, encoded by fabG (YPO1599)
- 3-ethylmalate + NAD+ <=> 2-oxovalerate + CO2 + NADH (EC 1.1.1.85; RXN-14986)
   enzyme: 3-isopropylmalate dehydrogenase, encoded by leuB (YPO0532)
- a uridine in tRNA + NADPH + H+ => a 5,6-dihydrouridine in tRNA + NADP+ (EC 1.1.1; RXN0-1281)
   enzyme: tRNA-dihydrouridine synthase B, encoded by YPO3655
   enzyme: tRNA-dihydrouridine synthase A, encoded by YPO0316
   enzyme: tRNA-dihydrouridine synthase C, encoded by YPO1175
- 3-oxo-eicosatrienoyl-CoA + NAD(P)H + H+ <=> 3-hydroxy-eicosatrienoyl-CoA + NAD(P)+ (EC 1.1.1.100; RXN-12994)
   enzyme: 3-ketoacyl-ACP reductase, encoded by fabG (YPO1599)
- a primary alcohol + an oxidized azurin <=> an aldehyde + a reduced azurin (EC 1.1.9.1; RXN-11335)
   enzyme: alcohol dehydrogenase, encoded by YPO1502
- a (3R)-3-hydroxypetroselinoyl-[acp] + NADP+ <=> a 3-oxo-petroselinoyl-[acp] + NADPH + H+ (EC 1.1.1.100; RXN-9552)
   enzyme: 3-ketoacyl-ACP reductase, encoded by fabG (YPO1599)
- a cis,cis-delta19,31-3-hydroxyC50:2-[acp] + NADP+ <=> a cis,cis-delta19,31-3-oxo-C50:2-[acp] + NADPH + H+ (EC 1.1.1.100; RXN1G-951)
   enzyme: 3-ketoacyl-ACP reductase, encoded by fabG (YPO1599)
- D-threo-isocitrate + NAD+ <=> 2-oxoglutarate + CO2 + NADH (EC 1.1.1.41; ISOCITRATE-DEHYDROGENASE-NAD+-RXN)
   enzyme: isocitrate dehydrogenase, encoded by icdA (YPO1641)
- meso-tartrate + NAD+ <=> H+ + 2-hydroxy-3-oxosuccinate + NADH (EC 1.1.1.93; RXN-8643)
   enzyme: tartrate dehydrogenase, encoded by YPO2496
- a cis,cis-delta19,37-3-hydroxy-C56:2-[acp] + NADP+ <=> a cis,cis-delta19,37-3-oxo-C56:2-[acp] + NADPH + H+ (EC 1.1.1.100; RXN1G-409)
   enzyme: 3-ketoacyl-ACP reductase, encoded by fabG (YPO1599)
- n-propanol + NAD+ <=> propanal + NADH + H+ (EC 1.1.1.1; RXN-13198)
   enzyme: alcohol dehydrogenase, encoded by YPO1502
   enzyme: bifunctional acetaldehyde-CoA/alcohol dehydrogenase, encoded by adhE (YPO2180)
- NADPH + a 3-oxo-behenoyl-[acp] <=> a (3R)-3-hydroxybehenoyl-[acp] + NADP+ (EC 1.1.1.100; RXN1G-157)
   enzyme: 3-ketoacyl-ACP reductase, encoded by fabG (YPO1599)
- 4-phospho-hydroxy-L-threonine + NAD+ <=> 3-amino-1-hydroxyacetone 1-phosphate + CO2 + NADH (EC 1.1.1.262; RXN-13179)
   enzyme: 4-hydroxythreonine-4-phosphate dehydrogenase, encoded by pdxA (YPO0493)
- histidinol + 2 NAD+ + H2O <=> L-histidine + 2 NADH + 3 H+ (EC 1.1.1.23; RXN-8001)
   enzyme: histidinol dehydrogenase, encoded by hisD (YPO1548)
- a primary alcohol + NAD+ <=> an aldehyde + NADH + H+ (EC 1.1.1.1; ALCOHOL-DEHYDROG-GENERIC-RXN)
   enzyme: bifunctional acetaldehyde-CoA/alcohol dehydrogenase, encoded by adhE (YPO2180)
   enzyme: alcohol dehydrogenase, encoded by YPO1502
- (S)-lactate + 2 oxidized c-type cytochrome <=> pyruvate + 2 reduced c-type cytochrome (EC 1.1.2.3; L-LACTATE-DEHYDROGENASE-CYTOCHROME-RXN)
   enzyme: L-lactate dehydrogenase, encoded by lldD (YPO1569)
- a cis,cis-delta11,29-3-hydroxy C48:2-[acp] + NADP+ <=> a cis,cis-delta11,29-3-oxo-C48:2-[acp] + NADPH + H+ (EC 1.1.1.100; RXN1G-853)
   enzyme: 3-ketoacyl-ACP reductase, encoded by fabG (YPO1599)
- ethanol + a ubiquinone <=> acetaldehyde + an ubiquinol (EC 1.1.5.5; RXN-11039)
   enzyme: alcohol dehydrogenase, encoded by YPO1502
- 2-methylbutanol + NAD+ <=> H+ + 2-methylbutanal + NADH (EC 1.1.1.1; RXN-7694)
   enzyme: bifunctional acetaldehyde-CoA/alcohol dehydrogenase, encoded by adhE (YPO2180)
   enzyme: alcohol dehydrogenase, encoded by YPO1502
- a (3R)-3-hydroxypimeloyl-[acp] methyl ester + NADP+ <=> a 3-oxo-pimeloyl-[acp] methyl ester + NADPH + H+ (EC 1.1.1.100; RXN-11480)
   enzyme: 3-ketoacyl-ACP reductase, encoded by fabG (YPO1599)
- a cis,cis-delta7,25-3-hydroxyC44:2-[acp] + NADP+ <=> a cis,cis-delta7,25-3-oxo-C44:2-[acp] + NADPH + H+ (EC 1.1.1.100; RXN1G-384)
   enzyme: 3-ketoacyl-ACP reductase, encoded by fabG (YPO1599)
- NAD+ + L-tartrate <=> H+ + NADH + 2-hydroxy-3-oxosuccinate (EC 1.1.1.93; TARTRATE-DEHYDROGENASE-RXN)
   enzyme: tartrate dehydrogenase, encoded by YPO2496
- NAD+ + D-mannitol <=> keto-D-fructose + NADH + H+ (EC 1.1.1.67; MANNITOL-2-DEHYDROGENASE-RXN)
   enzyme: mannitol dehydrogenase, encoded by dalD (YPO2325)
- a cis-delta13-3-hydroxyC32:1-[acp] + NADP+ <=> a cis-delta13-3-oxo-C32:1-[acp] + NADPH + H+ (EC 1.1.1.100; RXN1G-260)
   enzyme: 3-ketoacyl-ACP reductase, encoded by fabG (YPO1599)
- 3-methoxy-4-hydroxyphenylglycol + NAD+ <=> 3-methoxy-4-hydroxyphenylglycolaldehyde + NADH + H+ (EC 1.1.1.1; RXN-10915)
   enzyme: bifunctional acetaldehyde-CoA/alcohol dehydrogenase, encoded by adhE (YPO2180)
   enzyme: alcohol dehydrogenase, encoded by YPO1502
- D-glycerate + NAD(P)+ <=> tartronate semialdehyde + NAD(P)H + H+ (EC 1.1.1.60; TSA-REDUCT-RXN)
   enzyme: 2-hydroxy-3-oxopropionate reductase, encoded by YPO3648
- a (3R)-3-hydroxyglutaryl-[acp] methyl ester + NADP+ <=> a 3-oxo-glutaryl-[acp] methyl ester + NADPH + H+ (EC 1.1.1.100; RXN-11476)
   enzyme: 3-ketoacyl-ACP reductase, encoded by fabG (YPO1599)
- a cis,cis-delta17,29-3-hydroxyC48:2-[acp] + NADP+ <=> a cis,cis-delta17,29-3-oxo-C48:2-[acp] + NADPH + H+ (EC 1.1.1.100; RXN1G-717)
   enzyme: 3-ketoacyl-ACP reductase, encoded by fabG (YPO1599)
- 24-hydroxy-3-oxocholest-4-en-26-oyl-CoA + NAD+ <=> 3,24-dioxocholest-4-en-26-oyl-CoA + NADH + H+ (EC 1.1.1.35; RXN-12705)
   enzyme: multifunctional fatty acid oxidation complex subunit alpha, encoded by fadJ (YPO2747), fadB (YPO3766)
- 3-(4-hydroxyphenyl)-3-hydroxy-propanoyl-CoA + NAD+ <=> 4-hydroxybenzoyl-acetyl-CoA + NADH + H+ (EC 1.1.1.35; RXN-11245)
   enzyme: multifunctional fatty acid oxidation complex subunit alpha, encoded by fadJ (YPO2747), fadB (YPO3766)
- a cis,cis-delta17,35-3-hydroxyC54:2-[acp] + NADP+ <=> a cis,cis-delta17,35-3-oxo-C54:2-[acp] + NADPH + H+ (EC 1.1.1.100; RXN1G-184)
   enzyme: 3-ketoacyl-ACP reductase, encoded by fabG (YPO1599)
- a cis,cis-delta21,39-3-hydroxyC58:2-[acp] + NADP+ <=> a cis,cis-delta21,39-3-oxo-C58:2-[acp] + NADPH + H+ (EC 1.1.1.100; RXN1G-617)
   enzyme: 3-ketoacyl-ACP reductase, encoded by fabG (YPO1599)
- OPC4-3-hydroxyacyl-CoA + NAD+ <=> OPC4-3-ketoacyl-CoA + NADH + H+ (EC 1.1.1.35; RXN-10703)
   enzyme: multifunctional fatty acid oxidation complex subunit alpha, encoded by fadB (YPO3766), fadJ (YPO2747)
- L-iditol + NAD+ <=> keto-L-sorbose + NADH + H+ (EC 1.1.1.14; L-IDITOL-2-DEHYDROGENASE-RXN)
   enzyme: zinc-binding dehydrogenase, encoded by gutB (YPO2502)
- a (3R)-3-hydroxylignoceroyl-[acp] + NADP+ <=> a 3-oxo-lignoceroyl-[acp] + NADPH + H+ (EC 1.1.1.100; RXN1G-508)
   enzyme: 3-ketoacyl-ACP reductase, encoded by fabG (YPO1599)
- a cis,cis-delta15,33-3-hydroxy C52:2-[acp] + NADP+ <=> a cis,cis-delta15,33-3-oxo-C52:2-[acp] + NADPH + H+ (EC 1.1.1.100; RXN1G-1247)
   enzyme: 3-ketoacyl-ACP reductase, encoded by fabG (YPO1599)
- a (3R)-3-hydroxycerotoyl-[acp] + NADP+ <=> a 3-oxo-cerotoyl-[acp] + NADPH + H+ (EC 1.1.1.100; RXN-10060)
   enzyme: 3-ketoacyl-ACP reductase, encoded by fabG (YPO1599)
- (S)-3-hydroxyhexanoyl-CoA + NAD+ <=> 3-oxohexanoyl-CoA + NADH + H+ (EC 1.1.1.35; RXN-12570)
   enzyme: multifunctional fatty acid oxidation complex subunit alpha, encoded by fadB (YPO3766), fadJ (YPO2747)
- indole-3-glycol + NAD+ <=> indole-3-glycol aldehyde + NADH + H+ (EC 1.1.1.1; RXN-5424)
   enzyme: alcohol dehydrogenase, encoded by YPO1502
   enzyme: bifunctional acetaldehyde-CoA/alcohol dehydrogenase, encoded by adhE (YPO2180)
- a cis,cis-delta9,21-3-hydroxyC40:2-[acp] + NADP+ <=> a cis,cis-delta9,21-3-oxo-C40:2-[acp] + NADPH + H+ (EC 1.1.1.100; RXN1G-252)
   enzyme: 3-ketoacyl-ACP reductase, encoded by fabG (YPO1599)
- OPC6-3-hydroxyacyl-CoA + NAD+ <=> OPC6-3-ketoacyl-CoA + NADH + H+ (EC 1.1.1.35; RXN-10702)
   enzyme: multifunctional fatty acid oxidation complex subunit alpha, encoded by fadB (YPO3766), fadJ (YPO2747)
- a primary alcohol + 2 oxidized cytochrome c550 <=> an aldehyde + 2 reduced cytochrome c550 (EC 1.1.2.8; RXN-11333)
   enzyme: alcohol dehydrogenase, encoded by YPO1502
- 3-oxo-docosapentaenoyl-CoA + NAD(P)H + H+ => 3-hydroxy-docosapentaenoyl-CoA + NAD(P)+ (EC 1.1.1.100; RXN-13443)
   enzyme: 3-ketoacyl-ACP reductase, encoded by fabG (YPO1599)
- L-threonine + NAD+ <=> aminoacetone + CO2 + NADH (EC 1.1.1.103; RXN-14249)
   enzyme: L-threonine 3-dehydrogenase, encoded by tdh (YPO0060)
- a (3R)-3-hydroxybehenoyl-[acp] + NADP+ <=> a 3-oxo-behenoyl-[acp] + NADPH + H+ (EC 1.1.1.100; RXN1G-469)
   enzyme: 3-ketoacyl-ACP reductase, encoded by fabG (YPO1599)
- 4-tyrosol + NAD+ <=> H+ + (4-hydroxyphenyl)acetaldehyde + NADH (EC 1.1.1.1; RXN3O-4113)
   enzyme: bifunctional acetaldehyde-CoA/alcohol dehydrogenase, encoded by adhE (YPO2180)
   enzyme: alcohol dehydrogenase, encoded by YPO1502
- OPC8-3-hydroxyacyl-CoA + NAD+ <=> OPC8-3-ketoacyl-CoA + NADH + H+ (EC 1.1.1.35; RXN-10698)
   enzyme: multifunctional fatty acid oxidation complex subunit alpha, encoded by fadB (YPO3766), fadJ (YPO2747)
- a cis,cis-delta5,23-3-hydroxyC42:2-[acp] + NADP+ <=> a cis,cis-delta5,23-3-oxo-C42:2-[acp] + NADPH + H+ (EC 1.1.1.100; RXN1G-182)
   enzyme: 3-ketoacyl-ACP reductase, encoded by fabG (YPO1599)
- (S)-3-hydroxydecanoyl-CoA + NAD+ <=> 3-oxodecanoyl-CoA + NADH + H+ (EC 1.1.1.35; RXN-12490)
   enzyme: multifunctional fatty acid oxidation complex subunit alpha, encoded by fadJ (YPO2747), fadB (YPO3766)
- methionol + NAD+ <=> 3-methylthiopropanal + NADH + H+ (EC 1.1.1.1; RXN-7706)
   enzyme: alcohol dehydrogenase, encoded by YPO1502
   enzyme: bifunctional acetaldehyde-CoA/alcohol dehydrogenase, encoded by adhE (YPO2180)
- 2-C-methyl-D-erythritol 4-phosphate + NADP+ <=> 1-deoxy-D-xylulose 5-phosphate + NADPH + H+ (EC 1.1.1.267; DXPREDISOM-RXN)
   enzyme: 1-deoxy-D-xylulose 5-phosphate reductoisomerase, encoded by dxr (YPO1048)
- a cis-delta17-3-hydroxyC36:1-[acp] + NADP+ <=> a cis-delta17-3-oxo-C36:1-[acp] + NADPH + H+ (EC 1.1.1.100; RXN1G-881)
   enzyme: 3-ketoacyl-ACP reductase, encoded by fabG (YPO1599)
- a cis,cis-delta5,17-3-hydroxyC36:2[acp] + NADP+ <=> a cis,cis-delta5,17-3-oxo-C36:2-[acp] + NADPH + H+ (EC 1.1.1.100; RXN1G-408)
   enzyme: 3-ketoacyl-ACP reductase, encoded by fabG (YPO1599)
- (S)-3-hydroxybutanoyl-CoA + NAD+ <=> acetoacetyl-CoA + NADH + H+ (EC 1.1.1.35; RXN-11662)
   enzyme: multifunctional fatty acid oxidation complex subunit alpha, encoded by fadB (YPO3766), fadJ (YPO2747)
- 3,4-dihydroxyphenylglycol + NAD+ <=> 3,4-dihydroxyphenylglycolaldehyde + NADH + H+ (EC 1.1.1.1; RXN-10911)
   enzyme: bifunctional acetaldehyde-CoA/alcohol dehydrogenase, encoded by adhE (YPO2180)
   enzyme: alcohol dehydrogenase, encoded by YPO1502
- NAD+ + D-mannitol <=> aldehydo-D-mannose + H+ + NADH (EC 1.1.1.255; 1.1.1.255-RXN)
   enzyme: mannitol dehydrogenase, encoded by dalD (YPO2325)
- a cis-delta21-3-hydroxyC40:1-[acp] + NADP+ <=> a cis-delta21-3-oxo-C40:1-[acp] + NADPH + H+ (EC 1.1.1.100; RXN1G-287)
   enzyme: 3-ketoacyl-ACP reductase, encoded by fabG (YPO1599)
- L-arabitol + NAD+ <=> L-ribulose + NADH + H+ (EC 1.1.1.13; 1.1.1.13-RXN)
   enzyme: bifunctional aspartokinase I/homoserine dehydrogenase I, encoded by thrA (YPO0459)
   enzyme: bifunctional aspartate kinase II/homoserine dehydrogenase II, encoded by metL (YPO0116)
- a cis-delta7-3-hydroxyC26:1-[acp] + NADP+ <=> a cis-delta7-3-oxo-C26:1-[acp] + NADPH + H+ (EC 1.1.1.100; RXN1G-364)
   enzyme: 3-ketoacyl-ACP reductase, encoded by fabG (YPO1599)
- a secondary alcohol + NAD+ <=> a ketone + NADH + H+ (EC 1.1.1.1; RXN-12448)
   enzyme: bifunctional acetaldehyde-CoA/alcohol dehydrogenase, encoded by adhE (YPO2180)
   enzyme: alcohol dehydrogenase, encoded by YPO1502
- a cis-delta5-3-hydroxyC24:1-[acp] + NADP+ <=> a cis-delta5-3-oxo-C24:1-[acp] + NADPH + H+ (EC 1.1.1.100; RXN1G-72)
   enzyme: 3-ketoacyl-ACP reductase, encoded by fabG (YPO1599)
- a cis-delta19-3-hydroxyC38:1-[acp] + NADP+ <=> a cis-delta19-3-oxo-C38:1-[acp] + NADPH + H+ (EC 1.1.1.100; RXN1G-1053)
   enzyme: 3-ketoacyl-ACP reductase, encoded by fabG (YPO1599)
- a primary alcohol + 2 oxidized cytochrome cL <=> an aldehyde + 2 reduced cytochrome cL (EC 1.1.2.7; RXN-11332)
   enzyme: alcohol dehydrogenase, encoded by YPO1502
- a cis-delta9-3-hydroxyC28:1-[acp] + NADP+ <=> a cis-delta9-3-oxo-C28:1-[acp] + NADPH + H+ (EC 1.1.1.100; RXN1G-240)
   enzyme: 3-ketoacyl-ACP reductase, encoded by fabG (YPO1599)
- a cis-delta15-3-hydroxyC34:1-[acp] + NADP+ <=> a cis-delta15-3-oxo-C34:1-[acp] + NADPH + H+ (EC 1.1.1.100; RXN1G-358)
   enzyme: 3-ketoacyl-ACP reductase, encoded by fabG (YPO1599)
- 2-phenylethanol + NAD+ <=> H+ + phenylacetaldehyde + NADH (EC 1.1.1.1; RXN-7700)
   enzyme: alcohol dehydrogenase, encoded by YPO1502
   enzyme: bifunctional acetaldehyde-CoA/alcohol dehydrogenase, encoded by adhE (YPO2180)
- a cis,cis-delta11,23-3-hydroxyC42:2-[acp] + NADP+ <=> a cis,cis-delta11,23-3-oxo-C42:2-[acp] + NADPH + H+ (EC 1.1.1.100; RXN1G-637)
   enzyme: 3-ketoacyl-ACP reductase, encoded by fabG (YPO1599)
- (R)-3-hydroxy-cis-vacc-11-enoyl-[acp] + NADP+ <=> a 3-oxo-cis-vacc-11-enoyl-[acp] + NADPH + H+ (EC 1.1.1.100; RXN-9556)
   enzyme: 3-ketoacyl-ACP reductase, encoded by fabG (YPO1599)
- 5-hydroxytryptophol + NAD+ <=> 5-hydroxyindole acetaldehyde + NADH + H+ (EC 1.1.1.1; RXN-10781)
   enzyme: bifunctional acetaldehyde-CoA/alcohol dehydrogenase, encoded by adhE (YPO2180)
   enzyme: alcohol dehydrogenase, encoded by YPO1502
- (2R,3S)-3-isopropylmalate + NAD+ <=> 4-methyl-2-oxopentanoate + CO2 + NADH (EC 1.1.1.85; RXN-13158)
   enzyme: 3-isopropylmalate dehydrogenase, encoded by leuB (YPO0532)
- H+ + oxaloacetate <=> pyruvate + CO2 (EC 1.1.1.38, 4.1.1.3; OXALODECARB-RXN)
   enzyme: malate dehydrogenase, encoded by sfcA (YPO1511)
- a cis-delta11-3-hydroxyC30:1-[acp] + NADP+ <=> a cis-delta11-3-oxo-C30:1-[acp] + NADPH + H+ (EC 1.1.1.100; RXN1G-163)
   enzyme: 3-ketoacyl-ACP reductase, encoded by fabG (YPO1599)
- a (3R)-3-hydroxyarachidoyl-[acp] + NADP+ <=> a 3-oxo-arachidoyl-[acp] + NADPH + H+ (EC 1.1.1.100; RXN1G-349)
   enzyme: 3-ketoacyl-ACP reductase, encoded by fabG (YPO1599)
- 3-methylbutanol + NAD+ <=> H+ + 3-methylbutanal + NADH (EC 1.1.1.1; RXN-7693)
   enzyme: bifunctional acetaldehyde-CoA/alcohol dehydrogenase, encoded by adhE (YPO2180)
   enzyme: alcohol dehydrogenase, encoded by YPO1502
- (S)-3-hydroxyoctanoyl-CoA + NAD+ <=> 3-oxooctanoyl-CoA + NADH + H+ (EC 1.1.1.35; RXN-14275)
   enzyme: multifunctional fatty acid oxidation complex subunit alpha, encoded by fadJ (YPO2747), fadB (YPO3766)
- a cis,cis-delta9,27-3-hydroxyC46:2-[acp] + NADP+ <=> a cis,cis-delta9,27-3-oxo-C46:2-[acp] + NADPH + H+ (EC 1.1.1.100; RXN1G-613)
   enzyme: 3-ketoacyl-ACP reductase, encoded by fabG (YPO1599)
- 2-deoxygluconate + NAD+ <=> 3-dehydro-2-deoxy-D-gluconate + NADH + H+ (EC 1.1.1.125; KDUD-RXN)
   enzyme: 2-deoxy-D-gluconate 3-dehydrogenase, encoded by kduD2 (YPO0839), kduD1 (YPO1724)
- formate + an oxidized electron acceptor + H+ <=> CO2 + a reduced electron acceptor (EC 1.1.99.33; RXN0-3281)
   enzyme: formate dehydrogenase-O subunit gamma, encoded by fdoI (YPO4056)
   enzyme: formate dehydrogenase-O iron-sulfur subunit, encoded by fdoH (YPO4057)
- a cis,cis-delta7,19-3-hydroxyC38:2-[acp] + NADP+ <=> a cis,cis-delta7,19-3-oxo-C38:2-[acp] + NADPH + H+ (EC 1.1.1.100; RXN1G-262)
   enzyme: 3-ketoacyl-ACP reductase, encoded by fabG (YPO1599)
- a cis,cis-delta15,27-3-hydroxyC46:2-[acp] + NADP+ <=> a cis,cis-delta15,27-3-oxo-C46:2-[acp] + NADPH + H+ (EC 1.1.1.100; RXN1G-481)
   enzyme: 3-ketoacyl-ACP reductase, encoded by fabG (YPO1599)
- a cis,cis-delta13,31-3-hydroxy C50:2-[acp] + NADP+ <=> a cis,cis-delta13,31-3-oxo-C50:2-[acp] + NADPH + H+ (EC 1.1.1.100; RXN1G-1050)
   enzyme: 3-ketoacyl-ACP reductase, encoded by fabG (YPO1599)
- (R)-lactate + an oxidized electron acceptor <=> pyruvate + a reduced electron acceptor (EC 1.1.99.6; D-2-HYDROXY-ACID-DEHYDROGENASE-RXN)
   enzyme: D-isomer specific 2-hydroxyacid dehydrogenase family protein, encoded by YPO1288
   enzyme: D-isomer specific 2-hydroxyacid dehydrogenase, encoded by YPO4078, pdxB (YPO2763)
- phytol + NAD+ <=> phytenal + NADH + H+ (EC 1.1.1.1; RXN66-478)
   enzyme: bifunctional acetaldehyde-CoA/alcohol dehydrogenase, encoded by adhE (YPO2180)
   enzyme: alcohol dehydrogenase, encoded by YPO1502
